Organism: Zoysia japonica ssp. nagirizaki
Source: MapMan bin assignment (PLAZA 5.0)

Large subunit gamma (2):
Zjn_sc00066.1.g01510.1.sm.mkhc, Zjn_sc00004.1.g02720.1.am.mkhc

Large subunit beta (2):
Zjn_sc00003.1.g00490.1.sm.mkhc, Zjn_sc00002.1.g01220.1.sm.mkhc

Medium subunit mu (2):
Zjn_sc00011.1.g01020.1.sm.mkhc, Zjn_sc00029.1.g03610.1.sm.mkhc

MapMan bin: Vesicle trafficking > post-Golgi trafficking > clathrin coated vesicle (CCV) machinery > AP-1 trans-Golgi network cargo adaptor complex
Identifier: 22.3.1.2
Parent bin: Vesicle trafficking > post-Golgi trafficking > clathrin coated vesicle (CCV) machinery
Child terms with annotated genes: Vesicle trafficking > post-Golgi trafficking > clathrin coated vesicle (CCV) machinery > AP-1 trans-Golgi network cargo adaptor complex > large subunit gamma (AP1G) (2); Vesicle trafficking > post-Golgi trafficking > clathrin coated vesicle (CCV) machinery > AP-1 trans-Golgi network cargo adaptor complex > large subunit beta (AP1/2B) (2); Vesicle trafficking > post-Golgi trafficking > clathrin coated vesicle (CCV) machinery > AP-1 trans-Golgi network cargo adaptor complex > medium subunit mu (AP1M) (2)
